# alpha-Linolenic acid metabolism - Zhouia spongiae
KEGG pathway zsp00592
Organism: Zhouia spongiae (Prokaryotes > Bacteria > Bacteroidota > Zhouia)
The steps and any description are KEGG's general ones. This genome's genes are matched to them by orthology.
Class: Metabolism > Lipid metabolism

Reactions:
* 3-Oxo-OPC8-CoA => OPC6-CoA. OPC6-CoA + Acetyl-CoA <=> CoA + 3-Oxo-OPC8-CoA (R07891, EC 2.3.1.16). Catalysed by acetyl-CoA acyltransferase: MQE36_11155.
* 3-Oxo-OPC6-CoA => OPC4-CoA. OPC4-CoA + Acetyl-CoA <=> CoA + 3-Oxo-OPC6-CoA (R07895, EC 2.3.1.16). Catalysed by acetyl-CoA acyltransferase: MQE36_11155.
* 3-Oxo-OPC4-CoA => (+)-7-Isojasmonic acid CoA. (+)-7-Isojasmonic acid CoA + Acetyl-CoA <=> CoA + 3-Oxo-OPC4-CoA (R07899, EC 2.3.1.16). Catalysed by acetyl-CoA acyltransferase: MQE36_11155.
